AMP biosynthesis via salvage pathway in Kushneria indalinina DSM 14324

Class: Purine metabolism. Proteins placed by automatic annotation (unreviewed entries).

Sub-pathway: AMP from ADP
Step 1 of 1: adenylate kinase (EC 2.7.4.3). Genes: adk (C8D72_0302, A0A3D9DY01)
  AMP + ATP = 2 ADP [RHEA:12973]

Sub-pathway: AMP from adenine
Step 1 of 1: adenine phosphoribosyltransferase (EC 2.4.2.7). Genes: apt (C8D72_1078, A0A3D9E013)
  AMP + diphosphate = 5-phospho-alpha-D-ribose 1-diphosphate + adenine [RHEA:16609]
